Organism: Candidatus Doolittlea endobia. Proteins placed by automatic annotation (unreviewed entries).

Sub-pathway: 5,6,7,8-tetrahydrofolate from 7,8-dihydrofolate
Step 1 of 1: dihydrofolate reductase (EC 1.5.1.3). Genes: folA (MHIR_DE00328, A0A143WSW4)
  (6S)-5,6,7,8-tetrahydrofolate + NADP(+) = 7,8-dihydrofolate + NADPH + H(+) [RHEA:15009]

Pathway: tetrahydrofolate biosynthesis (cofactor biosynthesis) in Candidatus Doolittlea endobia.
